Organism: Terrimesophilobacter mesophilus. Proteins placed by automatic annotation (unreviewed entries).

Sub-pathway: N(2)-acetyl-L-ornithine from L-glutamate
Step 1 of 4: amino-acid N-acetyltransferase (EC 2.3.1.1); glutamate N-acetyltransferase (EC 2.3.1.35). Genes: argJ (E3N84_02285, A0A4R8VA80)
  L-glutamate + acetyl-CoA = N-acetyl-L-glutamate + CoA + H(+) [RHEA:24292]
  N(2)-acetyl-L-ornithine + L-glutamate = N-acetyl-L-glutamate + L-ornithine [RHEA:15349]
Step 2 of 4: acetylglutamate kinase (EC 2.7.2.8). Genes: argB (E3N84_02280, A0A4R8V849)
  N-acetyl-L-glutamate + ATP = N-acetyl-L-glutamyl 5-phosphate + ADP [RHEA:14629]
Step 3 of 4: N-acetyl-gamma-glutamyl-phosphate reductase (EC 1.2.1.38). Genes: argC (E3N84_02290, A0A4R8V794)
  N-acetyl-L-glutamate 5-semialdehyde + phosphate + NADP(+) = N-acetyl-L-glutamyl 5-phosphate + NADPH + H(+) [RHEA:21588]

Sub-pathway: carbamoyl phosphate from bicarbonate
Step 1 of 1: carbamoyl-phosphate synthase (glutamine-hydrolyzing) (EC 6.3.5.5). Genes: carA (E3N84_01080, A0A4R8V6R0)
  hydrogencarbonate + L-glutamine + 2 ATP + H2O = carbamoyl phosphate + L-glutamate + 2 ADP + phosphate + 2 H(+) [RHEA:18633]
  L-glutamine + H2O = L-glutamate + NH4(+) [RHEA:15889]
Step 1 of 1: carbamoyl-phosphate synthase (glutamine-hydrolyzing) (EC 6.3.5.5); carbamoyl-phosphate synthase (ammonia) (EC 6.3.4.16). Genes: carB (E3N84_01085, A0A4R8V9X4)
  hydrogencarbonate + L-glutamine + 2 ATP + H2O = carbamoyl phosphate + L-glutamate + 2 ADP + phosphate + 2 H(+) [RHEA:18633]
  hydrogencarbonate + NH4(+) + 2 ATP = carbamoyl phosphate + 2 ADP + phosphate + 2 H(+) [RHEA:18029]

Sub-pathway: L-arginine from L-ornithine and carbamoyl phosphate
Step 2 of 3: argininosuccinate synthase (EC 6.3.4.5). Genes: argG (E3N84_02265, A0A4R8V9H2)
  L-citrulline + L-aspartate + ATP = 2-(N(omega)-L-arginino)succinate + AMP + diphosphate + H(+) [RHEA:10932]
Step 3 of 3: argininosuccinate lyase (EC 4.3.2.1). Genes: argH (E3N84_02260, A0A4R8V916)
  2-(N(omega)-L-arginino)succinate = fumarate + L-arginine [RHEA:24020]

Pathway: L-arginine biosynthesis (amino-acid biosynthesis) in Terrimesophilobacter mesophilus.
